DTDP-L-rhamnose biosynthesis in Bradyrhizobium shewense

Class: Carbohydrate biosynthesis. Proteins placed by automatic annotation (unreviewed entries).

Member: dTDP-4-dehydrorhamnose 3,5-epimerase (EC 5.1.3.13). Genes: GA0061098_1001152 (A0A1C3TZC9), GA0061098_1009156 (A0A1C3WSE8), GA0061098_1018172 (A0A1C3XMB6)
  dTDP-4-dehydro-6-deoxy-alpha-D-glucose = dTDP-4-dehydro-beta-L-rhamnose [RHEA:16969]
Member: dTDP-4-dehydrorhamnose reductase (EC 1.1.1.133). Genes: GA0061098_1009155 (A0A1C3WRS8)
  dTDP-beta-L-rhamnose + NADP(+) = dTDP-4-dehydro-beta-L-rhamnose + NADPH + H(+) [RHEA:21796]
